4-aminobutanoate degradation in Thinocorus orbignyianus

Class: Amino-acid degradation. Proteins placed by automatic annotation (unreviewed entries).

Member: succinate-semialdehyde dehydrogenase (NAD(+)) (EC 1.2.1.24); succinate-semialdehyde dehydrogenase [NAD(P)(+)] (EC 1.2.1.16). Genes: Aldh5a1 (THIORB_R11007, A0A7L1XD54)
  succinate semialdehyde + NAD(+) + H2O = succinate + NADH + 2 H(+) [RHEA:13217]
